MapMan bin: Protein homeostasis > ubiquitin-proteasome system > ubiquitin-fold protein deconjugation > ubiquitin deconjugation > UBP deubiquitinase activities > deubiquitinase (UBP3-4)
Species: Lactuca sativa
Database: MapMan bin assignment (PLAZA 5.0)
Identifier: 19.2.3.1.1.2
Parent bin: Protein homeostasis > ubiquitin-proteasome system > ubiquitin-fold protein deconjugation > ubiquitin deconjugation > UBP deubiquitinase activities

Genes assigned to this bin (6):
- Lsat_1_v5_gn_5_107881
- Lsat_1_v5_gn_3_91040
- Lsat_1_v5_gn_5_48621
- Lsat_1_v5_gn_4_93300
- Lsat_1_v5_gn_2_71181
- Lsat_1_v5_gn_7_54181
